Organism: Helianthus annuus

Inferred computationally, by protein orthology, from the curated rice pathway; names of forms and residue numbers follow that pathway's proteins.

Steps, following the curated links (steps without a link are placed after those that make their inputs):

Step 1. Tryptophan aminotransferase
Reaction: 2OG + L-Trp → L-Glu + indole-3-pyruvate
Location: cytosol
Enzyme or catalyst: Homologues of Tryptophan aminotransferase (LOC_OS05G07720.1), L-tryptophan:2-oxoglutarate transaminase activity (EC 2.6.1.27)
Where:
  2OG = 2-oxoglutarate(2-)
  L-Trp = L-tryptophan zwitterion
  L-Glu = L-glutamate(1-)
  indole-3-pyruvate = 3-(indol-3-yl)pyruvic acid
  Homologues of Tryptophan aminotransferase (LOC_OS05G07720.1) = any of LOC110915440, LOC110868545, LOC110925437, LOC110891139

Step 2. indole-3-pyruvate+O2+NADPH+H+->indole-3-acetate+CO2+NADP++H2O
Reaction: indole-3-pyruvate + O2 + NADPH + H+ → IAA + CO2 + NADP+ + H2O
Location: cytosol
Where:
  IAA = indole-3-acetic acid

Step 3. L-tryptophan+NADPH+O2->indole-3-acetaldoxime+CO2+NADP++H2O
Reaction: L-Trp + NADPH + H+ + O2 → indole-3-acetaldoxime + CO2 + NADP+ + H2O
Location: cytosol
Enzyme or catalyst: Homologues of Tryptophan monooxygenase (LOC_OS04G08828.1), tryptophan N-monooxygenase activity (EC 1.14.14.156)
Where:
  indole-3-acetaldoxime = indol-3-ylacetaldehyde oxime
  Homologues of Tryptophan monooxygenase (LOC_OS04G08828.1) = any of LOC110943764, LOC110924458, LOC110941544, LOC110943971, LOC110941829, LOC110907394, LOC110907257, HanXRQr2_Chr15g0709871, LOC118479601, LOC110877423, LOC110886757, LOC110939006, LOC110932792
Followed by: step 4

Step 4. Indole-3-acetaldehyde oxidase
Reaction: indole acetaldehyde + O2 + H2O → IAA + H2O2
Location: cytosol
Enzyme or catalyst: Homologues of Indole-3-acetaldehyde oxidase (LOC_OS07G18120.1), indole-3-acetaldehyde oxidase activity (EC 1.2.3.7)
Where:
  indole acetaldehyde = indol-3-ylacetaldehyde
  Homologues of Indole-3-acetaldehyde oxidase (LOC_OS07G18120.1) = any of LOC110898389, LOC110898388

Step 5. Aromatic-L-amino-acid decarboxylase
Reaction: L-Trp → CO2 + tryptamine
Location: cytosol
Enzyme or catalyst: Tryptophan decarboxylase, aromatic-L-amino-acid decarboxylase activity (EC 4.1.1.28)
Where:
  Tryptophan decarboxylase = any of Homologues of Tryptophan decarboxylase (LOC_OS08G04560.1), Homologues of Tryptophan decarboxylase (LOC_OS05G43510.1), LOC110898120
  Homologues of Tryptophan decarboxylase (LOC_OS08G04560.1) = any of HanXRQr2_Chr17g0781111, LOC110923568, LOC110877880, LOC110925576
  Homologues of Tryptophan decarboxylase (LOC_OS05G43510.1) = any of LOC110883291, LOC110937381, LOC110913093
Followed by: step 6
Leads on, in another pathway, to: Strictosidine synthase

Step 6. tryptamine+O2+NADPH->N-hydroxyl-tryptamine+H2O+NADP+
Reaction: tryptamine + O2 + NADPH + H+ → N-hydroxyl-tryptamine + H2O + NADP+
Location: cytosol
Enzyme or catalyst: YUCCA like, oxidoreductase activity, acting on paired donors, with incorporation or reduction of molecular oxygen, NAD(P)H as one donor, and incorporation of one atom of oxygen (EC 1.14.13)
Where:
  YUCCA like = any of Homologues of YUCCA like (LOC_OS01G45760.1), Homologues of flavin monooxygenase (LOC_OS01G53200.1)
  Homologues of YUCCA like (LOC_OS01G45760.1) = any of LOC110891428, LOC110883772
  Homologues of flavin monooxygenase (LOC_OS01G53200.1) = any of LOC110923181, LOC110938483, HanXRQr2_Chr11g0516921, LOC110883336, LOC110940713, LOC110893802, LOC110904100

Step 7. indole-3-acetonitrile+H2O->ammonia+indole-3-acetate
Reaction: indole-3-acetonitrile + H2O → NH3 + IAA
Location: cytosol
Enzyme or catalyst: Homologues of Indole-3-acetonitrile nitrilase (LOC_OS02G42330.1), nitrilase activity (EC 3.5.5.1)
Where:
  Homologues of Indole-3-acetonitrile nitrilase (LOC_OS02G42330.1) = any of LOC110930882, LOC110899901

Participating genes (38): HanXRQr2_Chr11g0516921, HanXRQr2_Chr15g0709871, HanXRQr2_Chr17g0781111, LOC110868545, LOC110877423, LOC110877880, LOC110883291, LOC110883336, LOC110883772, LOC110886757, LOC110891139, LOC110891428, LOC110893802, LOC110898120, LOC110898388, LOC110898389, LOC110899901, LOC110904100, LOC110907257, LOC110907394, LOC110913093, LOC110915440, LOC110923181, LOC110923568, LOC110924458, LOC110925437, LOC110925576, LOC110930882, LOC110932792, LOC110937381, LOC110938483, LOC110939006, LOC110940713, LOC110941544, LOC110941829, LOC110943764, LOC110943971, LOC118479601

These steps make up the pathway: IAA biosynthesis I
Plant Reactome R-HAN-1119486; GO: obsolete indoleacetic acid biosynthetic process via tryptophan (GO:0009848)

Parent pathway: Hormone signaling, transport, and metabolism